1-deoxy-D-xylulose 5-phosphate biosynthesis in Bacteroides faecalis

Class: Metabolic intermediate biosynthesis. Proteins placed by automatic annotation (unreviewed entries).

Other members. Genes: KGMB02408_32180 (A0A401LXN0), KGMB02408_35070 (A0A401LYH6)
